Riboflavin biosynthesis in Thermus arciformis

Class: Cofactor biosynthesis. Proteins placed by automatic annotation (unreviewed entries).

Sub-pathway: 2-hydroxy-3-oxobutyl phosphate from D-ribulose 5-phosphate
Step 1 of 1: 3,4-dihydroxy-2-butanone-4-phosphate synthase (EC 4.1.99.12); GTP cyclohydrolase II (EC 3.5.4.25). Genes: ribBA (SAMN04488243_10848, A0A1G7FB79)
  D-ribulose 5-phosphate = (2S)-2-hydroxy-3-oxobutyl phosphate + formate + H(+) [RHEA:18457]
  GTP + 4 H2O = 2,5-diamino-6-hydroxy-4-(5-phosphoribosylamino)-pyrimidine + formate + 2 phosphate + 3 H(+) [RHEA:23704]

Sub-pathway: 5-amino-6-(D-ribitylamino)uracil from GTP
Step 2 of 4: diaminohydroxyphosphoribosylaminopyrimidine deaminase (EC 3.5.4.26); 5-amino-6-(5-phosphoribosylamino)uracil reductase (EC 1.1.1.193). Genes: SAMN04488243_10850 (A0A1G7FBE1)
  2,5-diamino-6-hydroxy-4-(5-phosphoribosylamino)-pyrimidine + H2O + H(+) = 5-amino-6-(5-phospho-D-ribosylamino)uracil + NH4(+) [RHEA:21868]
  5-amino-6-(5-phospho-D-ribitylamino)uracil + NADP(+) = 5-amino-6-(5-phospho-D-ribosylamino)uracil + NADPH + H(+) [RHEA:17845]

Sub-pathway: riboflavin from 2-hydroxy-3-oxobutyl phosphate and 5-amino-6-(D-ribitylamino)uracil
Step 1 of 2: 6,7-dimethyl-8-ribityllumazine synthase (EC 2.5.1.78). Genes: ribH (SAMN04488243_15615, A0A1G7L5F8)
  (2S)-2-hydroxy-3-oxobutyl phosphate + 5-amino-6-(D-ribitylamino)uracil = 6,7-dimethyl-8-(1-D-ribityl)lumazine + phosphate + 2 H2O + H(+) [RHEA:26152]
